Organism: Cannabis sativa subsp. indica

Inferred computationally, by protein orthology, from the curated rice pathway; names of forms and residue numbers follow that pathway's proteins.

Steps in order:

Step 1: Methionine adenosyltransferase
Inputs: L-Met + ATP + H2O
Outputs: AdoMet + Pi + PPi
Takes place in: cytosol
Catalyst: S-adenosylmethionine synthetases, methionine adenosyltransferase activity (EC 2.5.1.6)
Where:
  L-Met = L-methionine zwitterion
  AdoMet = S-adenosyl-L-methionine zwitterion
  S-adenosylmethionine synthetases = any of Homologues of S-adenosylmethionine synthetase (LOC_OS05G04510.1), PK01346.1
  Homologues of S-adenosylmethionine synthetase (LOC_OS05G04510.1) = any of PK01178.1, PK20936.1
Follows, from another pathway: 5-methyltetrahydropteroyltriglutamate--homocysteine S-methyltransferase
Leads to: step 2

Step 2: 1-aminocyclopropane-1-carboxylate synthase
Inputs: AdoMet
Outputs: 5'-methylthioadenosine + 1-aminocyclopropane-1-carboxylate
Takes place in: cytosol
Catalyst: aminocyclopropane carboxylate synthetase, 1-aminocyclopropane-1-carboxylate synthase activity (EC 4.4.1.14)
Where:
  5'-methylthioadenosine = 5'-S-methyl-5'-thioadenosine
  1-aminocyclopropane-1-carboxylate = 1-aminocyclopropanecarboxylic acid
  aminocyclopropane carboxylate synthetase = any of Homologues of aminocyclopropane carboxylate synthase (LOC_OS04G48850.1), PK25169.1, PK07569.1
  Homologues of aminocyclopropane carboxylate synthase (LOC_OS04G48850.1) = any of PK25762.1, PK13425.1
Leads to: step 3
Leads on, in another pathway, to: Methylthioadenosine nucleosidase

Step 3: 1-aminocyclopropane-1-carboxylate oxidase
Inputs: 1-aminocyclopropane-1-carboxylate + AscH- + O2
Outputs: CO2 + H2O + L-dehydro-ascorbate + ethylene + HCN
Takes place in: cytosol
Catalyst: Homologues of 1-aminocyclopropane-1-carboxylate oxidase protein (LOC_OS09G27820.1), 1-aminocyclopropane-1-carboxylate oxidase activity (EC 1.14.17.4)
Where:
  AscH- = L-ascorbate
  ethylene = ethene
  HCN = hydrogen cyanide
  Homologues of 1-aminocyclopropane-1-carboxylate oxidase protein (LOC_OS09G27820.1) = any of PK04950.1, PK26770.1

Genes (9): PK01178.1, PK01346.1, PK04950.1, PK07569.1, PK13425.1, PK20936.1, PK25169.1, PK25762.1, PK26770.1

These steps make up the pathway: Ethylene biosynthesis from methionine
Plant Reactome R-CSK-1119334; GO: ethylene biosynthetic process (GO:0009693)

Parent pathway: Ethylene biosynthesis and signaling